XMP biosynthesis via de novo pathway in Ophiocordyceps sinensis

Class: Purine metabolism. Proteins placed by automatic annotation (unreviewed entries).

Sub-pathway: XMP from IMP
Step 1 of 1: IMP dehydrogenase (EC 1.1.1.205). Genes: G6O67_008431 (A0A8H4LR57)
  IMP + NAD(+) + H2O = XMP + NADH + H(+) [RHEA:11708]
